Pyrimidine degradation in Erwiniaceae bacterium PD-1

Genome GCA_013285385.1 (Gammaproteobacteria); 7 of 7 orthologous groups present.

- SsuD, Pyrimidine monooxygenase RutA (COG2141; EC 1.14.99.46): PMPD1_0257 (QKJ85240.1, 442 aa), PMPD1_0526 (QKJ85501.1, 336 aa), PMPD1_1898 (QKJ86848.1, 433 aa), PMPD1_1943 (QKJ86892.1, 378 aa), PMPD1_2218 (QKJ87163.1, 471 aa), PMPD1_2220 (QKJ87165.1, 388 aa), PMPD1_2788 (QKJ87725.1, 340 aa), PMPD1_3179 (QKJ88105.1, 361 aa), PMPD1_3386 (QKJ88306.1, 462 aa)
  (1) uracil + FMNH2 + NADH + O2 = (Z)-3-ureidoacrylate + FMN + NAD(+) + H2O + H(+). (2) thymine + FMNH2 + NADH + O2 = (Z)-2-methylureidoacrylate + FMN + NAD(+) + H2O + H(+)
- PncA, Ureidoacrylate amidohydrolase (COG1335; EC 3.5.1.110): PMPD1_0236 (QKJ85219.1, 232 aa), PMPD1_0353 (QKJ85333.1, 253 aa), PMPD1_1479 (QKJ86435.1, 190 aa), PMPD1_1914 (QKJ86864.1, 213 aa), PMPD1_2553 (QKJ87495.1, 187 aa), PMPD1_3803 (QKJ88715.1, 184 aa), PMPD1_4188 (QKJ89091.1, 211 aa)
  (1) (Z)-3-ureidoacrylate + H2O + H(+) = (Z)-3-aminoacrylate + NH4(+) + CO2. (2) (Z)-2-methylureidoacrylate + H2O + H(+) = (Z)-2-methylaminoacrylate + NH4(+) + CO2
- RidA, Enamine deaminase RidA (COG0251; EC 3.5.99.10): PMPD1_0170 (QKJ85153.1, 130 aa), PMPD1_0544 (QKJ85519.1, 128 aa), PMPD1_2414 (QKJ87358.1, 114 aa), PMPD1_3733 (QKJ88647.1, 146 aa)
  (1) 2-iminobutanoate + H2O = 2-oxobutanoate + NH4(+). (2) 2-iminopropanoate + H2O = pyruvate + NH4(+)
- NfnB, Malonic semialdehyde reductase (COG0778; EC 1.1.1.298): PMPD1_1611 (QKJ86562.1, 240 aa), PMPD1_2384 (QKJ87328.1, 183 aa)
  3-hydroxypropanoate + NADP(+) = 3-oxopropanoate + NADPH + H(+)
- YdfG, 3-hydroxy acid dehydrogenase (COG4221; 1.1.1.298;EC 1.1.1.381): PMPD1_2166 (QKJ87112.1, 248 aa), PMPD1_3827 (QKJ88738.1, 280 aa)
  3-hydroxypropanoate + NADP(+) = 3-oxopropanoate + NADPH + H(+); L-allo-threonine + NADP(+) = aminoacetone + CO2 + NADPH
- RutF, NADH-flavin reductase (COG1853; EC 1.5.1.42): PMPD1_1559 (QKJ86513.1, 208 aa), PMPD1_2596 (QKJ87537.1, 188 aa)
  FMNH2 + NAD(+) = FMN + NADH + 2 H(+)
- UraA, Xanthine/uracil permease (COG2233): PMPD1_3261 (QKJ88186.1, 427 aa), PMPD1_4189 (QKJ89092.1, 461 aa)
